Organism: Callithrix jacchus. Proteins placed by automatic annotation (unreviewed entries).

Member: NADP-retinol dehydrogenase (EC 1.1.1.300). Genes: RDH10 (U3DMT3)
  all-trans-retinol + NADP(+) = all-trans-retinal + NADPH + H(+) [RHEA:25033]
Member: hydroperoxy icosatetraenoate dehydratase (EC 4.2.1.152). Genes: CYP1A1 (F7DIB4)
  all-trans-retinol + reduced [NADPH--hemoprotein reductase] + O2 = all-trans-retinal + oxidized [NADPH--hemoprotein reductase] + 2 H2O + H(+) [RHEA:42092]
  estrone + reduced [NADPH--hemoprotein reductase] + O2 = 2-hydroxyestrone + oxidized [NADPH--hemoprotein reductase] + H2O + H(+) [RHEA:47208]
  17beta-estradiol + reduced [NADPH--hemoprotein reductase] + O2 = 2-hydroxy-17beta-estradiol + oxidized [NADPH--hemoprotein reductase] + H2O + H(+) [RHEA:47212]
  estrone + reduced [NADPH--hemoprotein reductase] + O2 = 4-hydroxyestrone + oxidized [NADPH--hemoprotein reductase] + H2O + H(+) [RHEA:47292]
  (4Z,7Z,10Z,13Z,16Z,19Z)-docosahexaenoate + reduced [NADPH--hemoprotein reductase] + O2 = (19R,20S)-epoxy-(4Z,7Z,10Z,13Z,16Z)-docosapentaenoate + oxidized [NADPH--hemoprotein reductase] + H2O + H(+) [RHEA:52120]
  (5Z,8Z,11Z,14Z)-eicosatetraenoate + reduced [NADPH--hemoprotein reductase] + O2 = (14S,15R)-epoxy-(5Z,8Z,11Z)-eicosatrienoate + oxidized [NADPH--hemoprotein reductase] + H2O + H(+) [RHEA:49856]
  17beta-estradiol + reduced [NADPH--hemoprotein reductase] + O2 = 4-hydroxy-17beta-estradiol + oxidized [NADPH--hemoprotein reductase] + H2O + H(+) [RHEA:47280]
  (5Z,8Z,11Z,14Z)-eicosatetraenoate + reduced [NADPH--hemoprotein reductase] + O2 = (14R,15S)-epoxy-(5Z,8Z,11Z)-eicosatrienoate + oxidized [NADPH--hemoprotein reductase] + H2O + H(+) [RHEA:49860]
  all-trans-retinal + reduced [NADPH--hemoprotein reductase] + O2 = all-trans-retinoate + oxidized [NADPH--hemoprotein reductase] + H2O + 2 H(+) [RHEA:42088]
  (5S)-hydroperoxy-(6E,8Z,11Z,14Z)-eicosatetraenoate = 5-oxo-(6E,8Z,11Z,14Z)-eicosatetraenoate + H2O [RHEA:48632]
  (13S)-hydroperoxy-(9Z,11E)-octadecadienoate = 13-oxo-(9Z,11E)-octadecadienoate + H2O [RHEA:48716]
  (12S)-hydroperoxy-(5Z,8Z,10E,14Z)-eicosatetraenoate = 12-oxo-(5Z,8Z,10E,14Z)-eicosatetraenoate + H2O [RHEA:37947]
  (15S)-hydroperoxy-(5Z,8Z,11Z,13E)-eicosatetraenoate = 15-oxo-(5Z,8Z,11Z,13E)-eicosatetraenoate + H2O [RHEA:48636]
  (5Z,8Z,11Z,14Z,17Z)-eicosapentaenoate + reduced [NADPH--hemoprotein reductase] + O2 = (17R,18S)-epoxy-(5Z,8Z,11Z,14Z)-eicosatetraenoate + oxidized [NADPH--hemoprotein reductase] + H2O + H(+) [RHEA:39779]
  (5Z,8Z,11Z,14Z)-eicosatetraenoate + reduced [NADPH--hemoprotein reductase] + O2 = 19-hydroxy-(5Z,8Z,11Z,14Z)-eicosatetraenoate + oxidized [NADPH--hemoprotein reductase] + H2O + H(+) [RHEA:39759]
Member: hydroperoxy icosatetraenoate dehydratase (EC 4.2.1.152). Genes: CYP1A1 (A0A8I3VYX7)
  all-trans-retinol + reduced [NADPH--hemoprotein reductase] + O2 = all-trans-retinal + oxidized [NADPH--hemoprotein reductase] + 2 H2O + H(+) [RHEA:42092]
  estrone + reduced [NADPH--hemoprotein reductase] + O2 = 2-hydroxyestrone + oxidized [NADPH--hemoprotein reductase] + H2O + H(+) [RHEA:47208]
  estrone + reduced [NADPH--hemoprotein reductase] + O2 = 4-hydroxyestrone + oxidized [NADPH--hemoprotein reductase] + H2O + H(+) [RHEA:47292]
  17beta-estradiol + reduced [NADPH--hemoprotein reductase] + O2 = 2-hydroxy-17beta-estradiol + oxidized [NADPH--hemoprotein reductase] + H2O + H(+) [RHEA:47212]
  17beta-estradiol + reduced [NADPH--hemoprotein reductase] + O2 = 4-hydroxy-17beta-estradiol + oxidized [NADPH--hemoprotein reductase] + H2O + H(+) [RHEA:47280]
  (4Z,7Z,10Z,13Z,16Z,19Z)-docosahexaenoate + reduced [NADPH--hemoprotein reductase] + O2 = (19R,20S)-epoxy-(4Z,7Z,10Z,13Z,16Z)-docosapentaenoate + oxidized [NADPH--hemoprotein reductase] + H2O + H(+) [RHEA:52120]
  (5Z,8Z,11Z,14Z)-eicosatetraenoate + reduced [NADPH--hemoprotein reductase] + O2 = (14R,15S)-epoxy-(5Z,8Z,11Z)-eicosatrienoate + oxidized [NADPH--hemoprotein reductase] + H2O + H(+) [RHEA:49860]
  (5Z,8Z,11Z,14Z)-eicosatetraenoate + reduced [NADPH--hemoprotein reductase] + O2 = (14S,15R)-epoxy-(5Z,8Z,11Z)-eicosatrienoate + oxidized [NADPH--hemoprotein reductase] + H2O + H(+) [RHEA:49856]
  all-trans-retinal + reduced [NADPH--hemoprotein reductase] + O2 = all-trans-retinoate + oxidized [NADPH--hemoprotein reductase] + H2O + 2 H(+) [RHEA:42088]
  (15S)-hydroperoxy-(5Z,8Z,11Z,13E)-eicosatetraenoate = 15-oxo-(5Z,8Z,11Z,13E)-eicosatetraenoate + H2O [RHEA:48636]
  (12S)-hydroperoxy-(5Z,8Z,10E,14Z)-eicosatetraenoate = 12-oxo-(5Z,8Z,10E,14Z)-eicosatetraenoate + H2O [RHEA:37947]
  (5S)-hydroperoxy-(6E,8Z,11Z,14Z)-eicosatetraenoate = 5-oxo-(6E,8Z,11Z,14Z)-eicosatetraenoate + H2O [RHEA:48632]
  (13S)-hydroperoxy-(9Z,11E)-octadecadienoate = 13-oxo-(9Z,11E)-octadecadienoate + H2O [RHEA:48716]
  (5Z,8Z,11Z,14Z,17Z)-eicosapentaenoate + reduced [NADPH--hemoprotein reductase] + O2 = (17R,18S)-epoxy-(5Z,8Z,11Z,14Z)-eicosatetraenoate + oxidized [NADPH--hemoprotein reductase] + H2O + H(+) [RHEA:39779]
  (5Z,8Z,11Z,14Z)-eicosatetraenoate + reduced [NADPH--hemoprotein reductase] + O2 = 19-hydroxy-(5Z,8Z,11Z,14Z)-eicosatetraenoate + oxidized [NADPH--hemoprotein reductase] + H2O + H(+) [RHEA:39759]
Member: hydroperoxy icosatetraenoate dehydratase (EC 4.2.1.152). Genes: CYP1A2 (F7GVS8)
  all-trans-retinol + reduced [NADPH--hemoprotein reductase] + O2 = all-trans-retinal + oxidized [NADPH--hemoprotein reductase] + 2 H2O + H(+) [RHEA:42092]
  estrone + reduced [NADPH--hemoprotein reductase] + O2 = 4-hydroxyestrone + oxidized [NADPH--hemoprotein reductase] + H2O + H(+) [RHEA:47292]
  estrone + reduced [NADPH--hemoprotein reductase] + O2 = 2-hydroxyestrone + oxidized [NADPH--hemoprotein reductase] + H2O + H(+) [RHEA:47208]
  17beta-estradiol + reduced [NADPH--hemoprotein reductase] + O2 = 2-hydroxy-17beta-estradiol + oxidized [NADPH--hemoprotein reductase] + H2O + H(+) [RHEA:47212]
  (5Z,8Z,11Z,14Z)-eicosatetraenoate + reduced [NADPH--hemoprotein reductase] + O2 = (14R,15S)-epoxy-(5Z,8Z,11Z)-eicosatrienoate + oxidized [NADPH--hemoprotein reductase] + H2O + H(+) [RHEA:49860]
  17beta-estradiol + reduced [NADPH--hemoprotein reductase] + O2 = 4-hydroxy-17beta-estradiol + oxidized [NADPH--hemoprotein reductase] + H2O + H(+) [RHEA:47280]
  (4Z,7Z,10Z,13Z,16Z,19Z)-docosahexaenoate + reduced [NADPH--hemoprotein reductase] + O2 = (19R,20S)-epoxy-(4Z,7Z,10Z,13Z,16Z)-docosapentaenoate + oxidized [NADPH--hemoprotein reductase] + H2O + H(+) [RHEA:52120]
  (5Z,8Z,11Z,14Z)-eicosatetraenoate + reduced [NADPH--hemoprotein reductase] + O2 = (14S,15R)-epoxy-(5Z,8Z,11Z)-eicosatrienoate + oxidized [NADPH--hemoprotein reductase] + H2O + H(+) [RHEA:49856]
  all-trans-retinal + reduced [NADPH--hemoprotein reductase] + O2 = all-trans-retinoate + oxidized [NADPH--hemoprotein reductase] + H2O + 2 H(+) [RHEA:42088]
  (15S)-hydroperoxy-(5Z,8Z,11Z,13E)-eicosatetraenoate = 15-oxo-(5Z,8Z,11Z,13E)-eicosatetraenoate + H2O [RHEA:48636]
  (13S)-hydroperoxy-(9Z,11E)-octadecadienoate = 13-oxo-(9Z,11E)-octadecadienoate + H2O [RHEA:48716]
  (12S)-hydroperoxy-(5Z,8Z,10E,14Z)-eicosatetraenoate = 12-oxo-(5Z,8Z,10E,14Z)-eicosatetraenoate + H2O [RHEA:37947]
  (5S)-hydroperoxy-(6E,8Z,11Z,14Z)-eicosatetraenoate = 5-oxo-(6E,8Z,11Z,14Z)-eicosatetraenoate + H2O [RHEA:48632]
  (5Z,8Z,11Z,14Z,17Z)-eicosapentaenoate + reduced [NADPH--hemoprotein reductase] + O2 = (17R,18S)-epoxy-(5Z,8Z,11Z,14Z)-eicosatetraenoate + oxidized [NADPH--hemoprotein reductase] + H2O + H(+) [RHEA:39779]
  (5Z,8Z,11Z,14Z)-eicosatetraenoate + reduced [NADPH--hemoprotein reductase] + O2 = 19-hydroxy-(5Z,8Z,11Z,14Z)-eicosatetraenoate + oxidized [NADPH--hemoprotein reductase] + H2O + H(+) [RHEA:39759]
Other members. Genes: CYP1A1 (A0A171P0X6), RDH10 (A0A8I4A025), CYP1A2 (A0ACM8QZD9)

Pathway: retinol metabolism (cofactor metabolism) in Callithrix jacchus.
